L-lysine biosynthesis via DAP pathway in Nocardioides zeae

Class: Amino-acid biosynthesis. Proteins placed by automatic annotation (unreviewed entries).

Sub-pathway: (S)-tetrahydrodipicolinate from L-aspartate
Step 1 of 4: aspartate kinase (EC 2.7.2.4). Genes: G3T38_20415 (A0A6P0HR25)
  L-aspartate + ATP = 4-phospho-L-aspartate + ADP [RHEA:23776]
Step 2 of 4: aspartate-semialdehyde dehydrogenase (EC 1.2.1.11). Genes: asd (G3T38_20410, A0A6P0HPI4)
  L-aspartate 4-semialdehyde + phosphate + NADP(+) = 4-phospho-L-aspartate + NADPH + H(+) [RHEA:24284]
Step 3 of 4: 4-hydroxy-tetrahydrodipicolinate synthase (EC 4.3.3.7). Genes: dapA (G3T38_02750, A0A6P0HEM7)
  L-aspartate 4-semialdehyde + pyruvate = (2S,4S)-4-hydroxy-2,3,4,5-tetrahydrodipicolinate + H2O + H(+) [RHEA:34171]
Step 4 of 4: 4-hydroxy-tetrahydrodipicolinate reductase (EC 1.17.1.8). Genes: dapB (G3T38_15235, A0A6P0HLS4)
  (S)-2,3,4,5-tetrahydrodipicolinate + NADP(+) + H2O = (2S,4S)-4-hydroxy-2,3,4,5-tetrahydrodipicolinate + NADPH + H(+) [RHEA:35331]
  (S)-2,3,4,5-tetrahydrodipicolinate + NAD(+) + H2O = (2S,4S)-4-hydroxy-2,3,4,5-tetrahydrodipicolinate + NADH + H(+) [RHEA:35323]

Sub-pathway: LL-2,6-diaminopimelate from (S)-tetrahydrodipicolinate (succinylase route)
Step 1 of 3: 2,3,4,5-tetrahydropyridine-2,6-dicarboxylate N-succinyltransferase (EC 2.3.1.117). Genes: dapD (G3T38_04455, A0A6P0HFX1)
  (S)-2,3,4,5-tetrahydrodipicolinate + succinyl-CoA + H2O = (S)-2-succinylamino-6-oxoheptanedioate + CoA [RHEA:17325]

Sub-pathway: DL-2,6-diaminopimelate from LL-2,6-diaminopimelate
Step 1 of 1: diaminopimelate epimerase (EC 5.1.1.7). Genes: dapF (G3T38_09775, A0A6P0HJ29)
  (2S,6S)-2,6-diaminopimelate = meso-2,6-diaminopimelate [RHEA:15393]

Sub-pathway: L-lysine from DL-2,6-diaminopimelate
Step 1 of 1: diaminopimelate decarboxylase (EC 4.1.1.20). Genes: lysA (G3T38_00255, A0A6P0HD12)
  meso-2,6-diaminopimelate + H(+) = L-lysine + CO2 [RHEA:15101]
